Organism: Ustilago trichophora. Proteins placed by automatic annotation (unreviewed entries).

Sub-pathway: malonyl-CoA from acetyl-CoA
Step 1 of 1: biotin carboxylase (EC 6.3.4.14); acetyl-CoA carboxylase (EC 6.4.1.2). Genes: UTRI_05245 (A0A5C3EJ85), UTRI_05245_B (A0A5C3EKF4)
  N(6)-biotinyl-L-lysyl-[protein] + hydrogencarbonate + ATP = N(6)-carboxybiotinyl-L-lysyl-[protein] + ADP + phosphate + H(+) [RHEA:13501]
  hydrogencarbonate + acetyl-CoA + ATP = malonyl-CoA + ADP + phosphate + H(+) [RHEA:11308]

Pathway: malonyl-CoA biosynthesis (lipid metabolism) in Ustilago trichophora.
